L-arginine biosynthesis in Brachyspira pilosicoli 95/1000

Class: Amino-acid biosynthesis. Proteins placed by automatic annotation (unreviewed entries).

Sub-pathway: N(2)-acetyl-L-ornithine from L-glutamate
Step 1 of 4: amino-acid N-acetyltransferase (EC 2.3.1.1); glutamate N-acetyltransferase (EC 2.3.1.35). Genes: argJ (BP951000_0295, D8IAX9), argJ (BP951000_1081, D8ID48)
  L-glutamate + acetyl-CoA = N-acetyl-L-glutamate + CoA + H(+) [RHEA:24292]
  N(2)-acetyl-L-ornithine + L-glutamate = N-acetyl-L-glutamate + L-ornithine [RHEA:15349]
Step 2 of 4: acetylglutamate kinase (EC 2.7.2.8). Genes: argB (BP951000_0296, D8IAY0)
  N-acetyl-L-glutamate + ATP = N-acetyl-L-glutamyl 5-phosphate + ADP [RHEA:14629]
Step 3 of 4: N-acetyl-gamma-glutamyl-phosphate reductase (EC 1.2.1.38). Genes: argC (BP951000_0294, D8IAX8)
  N-acetyl-L-glutamate 5-semialdehyde + phosphate + NADP(+) = N-acetyl-L-glutamyl 5-phosphate + NADPH + H(+) [RHEA:21588]
Step 4 of 4: acetylornithine transaminase (EC 2.6.1.11). Genes: argD (BP951000_0297, D8IAY1)
  N(2)-acetyl-L-ornithine + 2-oxoglutarate = N-acetyl-L-glutamate 5-semialdehyde + L-glutamate [RHEA:18049]

Sub-pathway: carbamoyl phosphate from bicarbonate
Step 1 of 1: carbamoyl-phosphate synthase (glutamine-hydrolyzing) (EC 6.3.5.5). Genes: carA (BP951000_0259, D8IAT5)
  hydrogencarbonate + L-glutamine + 2 ATP + H2O = carbamoyl phosphate + L-glutamate + 2 ADP + phosphate + 2 H(+) [RHEA:18633]
  L-glutamine + H2O = L-glutamate + NH4(+) [RHEA:15889]
Step 1 of 1: carbamoyl-phosphate synthase (glutamine-hydrolyzing) (EC 6.3.5.5); carbamoyl-phosphate synthase (ammonia) (EC 6.3.4.16). Genes: carB (BP951000_0260, D8IAT6)
  hydrogencarbonate + L-glutamine + 2 ATP + H2O = carbamoyl phosphate + L-glutamate + 2 ADP + phosphate + 2 H(+) [RHEA:18633]
  hydrogencarbonate + NH4(+) + 2 ATP = carbamoyl phosphate + 2 ADP + phosphate + 2 H(+) [RHEA:18029]
